# Protein biosynthesis > organelle machinery > mitochondrial ribosome biogenesis > small ribosomal subunit proteome > component uS9m

Organism: Arabidopsis thaliana
Source: MapMan bin assignment (MapMan store resource 532)

Genes assigned to this bin (1):
- AT3G49080 (Ribosomal protein S5 domain 2-like superfamily protein)

Identifier: 17.6.1.3.8
Parent bin: Protein biosynthesis > organelle machinery > mitochondrial ribosome biogenesis > small ribosomal subunit proteome
